A KEGG organism pathway
Organism: Lysobacter gummosus (Prokaryotes > Bacteria > other Gammaproteobacteria > Lysobacter)
The steps and any description are KEGG's general ones. This genome's genes are matched to them by orthology.

[Reaction sequence 1]
1) Phosphoenolpyruvate + CO2 => Oxaloacetate. Orthophosphate + Oxaloacetate <=> H2O + Phosphoenolpyruvate + CO2 (R00345, EC 4.1.1.31). Catalysed by phosphoenolpyruvate carboxylase: LG3211_0539.
2) Oxaloacetate => (S)-Malate. (S)-Malate + NAD+ <=> Oxaloacetate + NADH + H+ (R00342, EC 1.1.1.37). Catalysed by malate dehydrogenase: mdh (LG3211_3721).

[Reaction sequence 2 (genes listed for only part of it)]
1) CO2 + D-Ribulose 1,5-bisphosphate => 3-Phospho-D-glycerate. Reaction R00024. No gene is listed for this step.
2) 3-Phospho-D-glycerate => 3-Phospho-D-glyceroyl phosphate. ATP + 3-Phospho-D-glycerate <=> ADP + 3-Phospho-D-glyceroyl phosphate (R01512, EC 2.7.2.3). Catalysed by phosphoglycerate kinase: pgk (LG3211_1014).
3) 3-Phospho-D-glyceroyl phosphate => D-Glyceraldehyde 3-phosphate. D-Glyceraldehyde 3-phosphate + Orthophosphate + NAD+ <=> 3-Phospho-D-glyceroyl phosphate + NADH + H+ (R01061, EC 1.2.1.12). Catalysed by glyceraldehyde 3-phosphate dehydrogenase (phosphorylating): gap (LG3211_0998).
4) D-Glyceraldehyde 3-phosphate <=> Glycerone phosphate (R01015, EC 5.3.1.1). Catalysed by triosephosphate isomerase (TIM): tpiA (LG3211_2196).
5) D-Glyceraldehyde 3-phosphate + Glycerone phosphate => D-Fructose 1,6-bisphosphate. D-Fructose 1,6-bisphosphate <=> Glycerone phosphate + D-Glyceraldehyde 3-phosphate (R01068, EC 4.1.2.13). Catalysed by fructose-bisphosphate aldolase, class I: fbab (LG3211_1022).
6) D-Fructose 1,6-bisphosphate => D-Fructose 6-phosphate. D-Fructose 1,6-bisphosphate + H2O <=> D-Fructose 6-phosphate + Orthophosphate (R00762, EC 3.1.3.11). Catalysed by fructose-1,6-bisphosphatase I: LG3211_0040.
7) D-Fructose 6-phosphate + D-Glyceraldehyde 3-phosphate <=> D-Erythrose 4-phosphate + D-Xylulose 5-phosphate (R01067, EC 2.2.1.1). Catalysed by transketolase: tkt (LG3211_0986).
8) D-Erythrose 4-phosphate + Glycerone phosphate => Sedoheptulose 1,7-bisphosphate. Sedoheptulose 1,7-bisphosphate <=> Glycerone phosphate + D-Erythrose 4-phosphate (R01829, EC 4.1.2.13). Catalysed by fructose-bisphosphate aldolase, class I: fbab.
9) From the product of step 7: D-Erythrose 4-phosphate + D-Fructose 6-phosphate => Sedoheptulose 7-phosphate + D-Glyceraldehyde 3-phosphate. Sedoheptulose 7-phosphate + D-Glyceraldehyde 3-phosphate <=> D-Erythrose 4-phosphate + D-Fructose 6-phosphate (R08575, EC 2.2.1.2). Catalysed by transaldolase: tal (LG3211_4963).
10) From the product of step 8: Sedoheptulose 1,7-bisphosphate => Sedoheptulose 7-phosphate. Reaction R01845. No gene is listed for this step.
11) Sedoheptulose 7-phosphate + D-Glyceraldehyde 3-phosphate <=> D-Ribose 5-phosphate + D-Xylulose 5-phosphate (R01641, EC 2.2.1.1). Catalysed by transketolase: tkt.
12) D-Ribose 5-phosphate <=> D-Ribulose 5-phosphate (R01056, EC 5.3.1.6). Catalysed by ribose 5-phosphate isomerase A: rpiA (LG3211_0932).
13) From the product of step 11: D-Xylulose 5-phosphate => D-Ribulose 5-phosphate. D-Ribulose 5-phosphate <=> D-Xylulose 5-phosphate (R01529, EC 5.1.3.1). Catalysed by ribulose-phosphate 3-epimerase: rpe (LG3211_4228).
14) D-Ribulose 5-phosphate => D-Ribulose 1,5-bisphosphate. Reaction R01523. No gene is listed for this step.

[Further reactions]
(S)-Malate <=> Pyruvate + CO2. (S)-Malate + NADP+ <=> Pyruvate + CO2 + NADPH + H+ (R00216, EC 1.1.1.40). Catalysed by malate dehydrogenase (oxaloacetate-decarboxylating)(NADP+): LG3211_0589.

This pathway is Carbon fixation in photosynthetic organisms - Lysobacter gummosus.
KEGG pathway lgu00710
Class: Metabolism > Energy metabolism

[Modules complete in this genome]
CAM (Crassulacean acid metabolism), dark (M00168)
